7,8-dihydroneopterin triphosphate biosynthesis in Rhodovulum bhavnagarense

Class: Cofactor biosynthesis. Proteins placed by automatic annotation (unreviewed entries).

Sub-pathway: 7,8-dihydroneopterin triphosphate from GTP
Step 1 of 1: GTP cyclohydrolase I (EC 3.5.4.16). Genes: folE2 (EV663_10852, A0A4R2RDU8)
  GTP + H2O = 7,8-dihydroneopterin 3'-triphosphate + formate + H(+) [RHEA:17473]
